7,8-dihydroneopterin triphosphate biosynthesis in Sphingomonas lacunae

Class: Cofactor biosynthesis. Proteins placed by automatic annotation (unreviewed entries).

Sub-pathway: 7,8-dihydroneopterin triphosphate from GTP
Step 1 of 1: GTP cyclohydrolase I (EC 3.5.4.16). Genes: folE (GV829_12965, A0A6M4AVX9)
  GTP + H2O = 7,8-dihydroneopterin 3'-triphosphate + formate + H(+) [RHEA:17473]
